Organism: Phaseolus vulgaris
Source: PlantRegMap
Method: promoter motif matches that lie in conserved elements or pass the FunTFBS conservation filter

Targets with a functional binding site (FunTFBS) (305):
Phvul.001G007200, Phvul.001G015500, Phvul.001G018000, Phvul.001G019600, Phvul.001G025000, Phvul.001G044300, Phvul.001G067600, Phvul.001G094800, Phvul.001G094900, Phvul.001G100200, Phvul.001G101100, Phvul.001G104800, Phvul.001G110600, Phvul.001G121200, Phvul.001G123500, Phvul.001G128700, Phvul.001G130100, Phvul.001G152300, Phvul.001G154500, Phvul.001G160200, Phvul.001G166900, Phvul.001G176700, Phvul.001G190400, Phvul.001G211100, Phvul.001G216400,
Phvul.001G220900, Phvul.001G233300, Phvul.001G241400, Phvul.001G242500, Phvul.001G245100, Phvul.001G253500, Phvul.002G016700, Phvul.002G016800, Phvul.002G019700, Phvul.002G044200, Phvul.002G053600, Phvul.002G066900, Phvul.002G069800, Phvul.002G077300, Phvul.002G084900, Phvul.002G088200, Phvul.002G099500, Phvul.002G101200, Phvul.002G110500, Phvul.002G117000, Phvul.002G122800, Phvul.002G124000, Phvul.002G128100, Phvul.002G139400, Phvul.002G141700,
Phvul.002G141900, Phvul.002G143900, Phvul.002G146500, Phvul.002G158900, Phvul.002G176300, Phvul.002G185500, Phvul.002G186600, Phvul.002G190000, Phvul.002G194300, Phvul.002G198100, Phvul.002G200500, Phvul.002G209100, Phvul.002G212300, Phvul.002G215700, Phvul.002G224600, Phvul.002G236500, Phvul.002G240200, Phvul.002G241200, Phvul.002G247000, Phvul.002G248300, Phvul.002G254800, Phvul.002G255000, Phvul.002G258200, Phvul.002G269700, Phvul.002G273500,
Phvul.002G276200, Phvul.002G277200, Phvul.002G278000, Phvul.002G278300, Phvul.002G283800, Phvul.002G292000, Phvul.002G299100, Phvul.002G299800, Phvul.002G308200, Phvul.002G318700, Phvul.002G320700, Phvul.003G000100, Phvul.003G007200, Phvul.003G016500, Phvul.003G017800, Phvul.003G029900, Phvul.003G043300, Phvul.003G044500, Phvul.003G054000, Phvul.003G057700, Phvul.003G060500, Phvul.003G060600, Phvul.003G065200, Phvul.003G066000, Phvul.003G079000,
Phvul.003G082400, Phvul.003G087400, Phvul.003G091200, Phvul.003G110400, Phvul.003G116200, Phvul.003G130500, Phvul.003G137600, Phvul.003G137800, Phvul.003G154800, Phvul.003G157800, Phvul.003G161200, Phvul.003G165900, Phvul.003G180900, Phvul.003G185700, Phvul.003G200500, Phvul.003G204000, Phvul.003G231300, Phvul.003G234800, Phvul.003G235800, Phvul.003G251200, Phvul.003G257700, Phvul.003G263300, Phvul.003G282800, Phvul.003G295800, Phvul.004G002000,
Phvul.004G008900, Phvul.004G025800, Phvul.004G032000, Phvul.004G054500, Phvul.004G060000, Phvul.004G070100, Phvul.004G082600, Phvul.004G085800, Phvul.004G099200, Phvul.004G102200, Phvul.004G124400, Phvul.004G131500, Phvul.004G131600, Phvul.004G142200, Phvul.004G147200, Phvul.004G147800, Phvul.004G147900, Phvul.004G163300, Phvul.004G173600, Phvul.005G008900, Phvul.005G023800, Phvul.005G023900, Phvul.005G038800, Phvul.005G054400, Phvul.005G082700,
Phvul.005G115900, Phvul.005G118700, Phvul.005G131900, Phvul.005G132600, Phvul.005G148100, Phvul.005G173400, Phvul.005G173600, Phvul.005G174000, Phvul.006G025000, Phvul.006G035400, Phvul.006G042700, Phvul.006G045300, Phvul.006G059600, Phvul.006G064500, Phvul.006G074500, Phvul.006G075100, Phvul.006G075200, Phvul.006G104800, Phvul.006G105700, Phvul.006G107400, Phvul.006G125200, Phvul.006G132800, Phvul.006G145300, Phvul.006G146700, Phvul.006G161300,
Phvul.006G168500, Phvul.006G183100, Phvul.006G183200, Phvul.006G188400, Phvul.006G199300, Phvul.006G199500, Phvul.006G200700, Phvul.006G202600, Phvul.006G213400, Phvul.006G215500, Phvul.007G014100, Phvul.007G021500, Phvul.007G021600, Phvul.007G023500, Phvul.007G034400, Phvul.007G035000, Phvul.007G041900, Phvul.007G057900, Phvul.007G065000, Phvul.007G070600, Phvul.007G071100, Phvul.007G073300, Phvul.007G078800, Phvul.007G080000, Phvul.007G084000,
Phvul.007G116700, Phvul.007G139700, Phvul.007G153800, Phvul.007G162500, Phvul.007G162700, Phvul.007G163100, Phvul.007G179700, Phvul.007G180200, Phvul.007G224200, Phvul.007G250800, Phvul.007G278500, Phvul.008G007300, Phvul.008G007800, Phvul.008G049800, Phvul.008G056200, Phvul.008G061000, Phvul.008G067800, Phvul.008G070300, Phvul.008G070400, Phvul.008G075000, Phvul.008G093100, Phvul.008G099300, Phvul.008G104000, Phvul.008G107400, Phvul.008G107800,
Phvul.008G119300, Phvul.008G132800, Phvul.008G139800, Phvul.008G190100, Phvul.008G222400, Phvul.008G222500, Phvul.008G225900, Phvul.008G241600, Phvul.008G253300, Phvul.008G258300, Phvul.008G259700, Phvul.008G273200, Phvul.008G289800, Phvul.009G007100, Phvul.009G013400, Phvul.009G016600, Phvul.009G017000, Phvul.009G025200, Phvul.009G026600, Phvul.009G042900, Phvul.009G058900, Phvul.009G080300, Phvul.009G080800, Phvul.009G090200, Phvul.009G093800,
Phvul.009G112800, Phvul.009G121300, Phvul.009G139100, Phvul.009G144300, Phvul.009G156000, Phvul.009G162100, Phvul.009G209700, Phvul.009G213300, Phvul.009G215700, Phvul.009G216500, Phvul.009G229500, Phvul.009G239100, Phvul.009G240900, Phvul.009G251600, Phvul.009G261300, Phvul.010G005000, Phvul.010G034900, Phvul.010G035000, Phvul.010G041800, Phvul.010G049300, Phvul.010G075600, Phvul.010G081100, Phvul.010G086600, Phvul.010G087600, Phvul.010G094600,
Phvul.010G111200, Phvul.010G140500, Phvul.010G156700, Phvul.011G006000, Phvul.011G029500, Phvul.011G039000, Phvul.011G039900, Phvul.011G054100, Phvul.011G056900, Phvul.011G064200, Phvul.011G071500, Phvul.011G090400, Phvul.011G092800, Phvul.011G092900, Phvul.011G121500, Phvul.011G123200, Phvul.011G124500, Phvul.011G128900, Phvul.011G129300, Phvul.011G140600, Phvul.011G147300, Phvul.011G152600, Phvul.011G170400, Phvul.011G171000, Phvul.011G171100,
Phvul.011G171800, Phvul.011G177400, Phvul.011G191300, Phvul.011G207300, Phvul.011G209100

Targets with a motif in a conserved element (537):
Phvul.001G008100, Phvul.001G009800, Phvul.001G026500, Phvul.001G036900, Phvul.001G038800, Phvul.001G044500, Phvul.001G047200, Phvul.001G053400, Phvul.001G070500, Phvul.001G075300, Phvul.001G080900, Phvul.001G082400, Phvul.001G083300, Phvul.001G083700, Phvul.001G088000, Phvul.001G088200, Phvul.001G089200, Phvul.001G090100, Phvul.001G106800, Phvul.001G108000, Phvul.001G114900, Phvul.001G119500, Phvul.001G119900, Phvul.001G124100, Phvul.001G129400,
Phvul.001G136700, Phvul.001G137100, Phvul.001G139200, Phvul.001G140200, Phvul.001G143000, Phvul.001G155700, Phvul.001G160700, Phvul.001G161500, Phvul.001G169900, Phvul.001G171100, Phvul.001G184200, Phvul.001G190700, Phvul.001G191000, Phvul.001G192900, Phvul.001G195100, Phvul.001G197900, Phvul.001G199700, Phvul.001G210000, Phvul.001G212200, Phvul.001G218700, Phvul.001G223700, Phvul.001G236400, Phvul.001G238000, Phvul.001G246800, Phvul.001G254200,
Phvul.001G257800, Phvul.001G258300, Phvul.001G260600, Phvul.001G260700, Phvul.001G261300, Phvul.001G262100, Phvul.001G264100, Phvul.001G266600, Phvul.002G004400, Phvul.002G004500, Phvul.002G009700, Phvul.002G011200, Phvul.002G014100, Phvul.002G018100, Phvul.002G018800, Phvul.002G019200, Phvul.002G019500, Phvul.002G021300, Phvul.002G023700, Phvul.002G024000, Phvul.002G027300, Phvul.002G028900, Phvul.002G031900, Phvul.002G033900, Phvul.002G034000,
Phvul.002G035100, Phvul.002G035500, Phvul.002G036700, Phvul.002G039500, Phvul.002G043200, Phvul.002G044400, Phvul.002G046800, Phvul.002G052900, Phvul.002G056100, Phvul.002G056300, Phvul.002G057100, Phvul.002G057300, Phvul.002G058700, Phvul.002G062600, Phvul.002G069900, Phvul.002G076900, Phvul.002G077200, Phvul.002G078300, Phvul.002G079100, Phvul.002G082500, Phvul.002G109500, Phvul.002G115400, Phvul.002G134300, Phvul.002G149200, Phvul.002G155300,
Phvul.002G162700, Phvul.002G168000, Phvul.002G176500, Phvul.002G203000, Phvul.002G203800, Phvul.002G206300, Phvul.002G207900, Phvul.002G209200, Phvul.002G212900, Phvul.002G223900, Phvul.002G235300, Phvul.002G240700, Phvul.002G245400, Phvul.002G253900, Phvul.002G254500, Phvul.002G258000, Phvul.002G262300, Phvul.002G262400, Phvul.002G268200, Phvul.002G270600, Phvul.002G270700, Phvul.002G275000, Phvul.002G275800, Phvul.002G280500, Phvul.002G282200,
Phvul.002G287000, Phvul.002G293700, Phvul.002G298400, Phvul.002G304600, Phvul.002G315700, Phvul.002G317500, Phvul.002G317800, Phvul.002G319800, Phvul.002G320400, Phvul.002G322800, Phvul.002G322900, Phvul.002G323700, Phvul.002G324400, Phvul.002G327900, Phvul.002G332400, Phvul.003G018100, Phvul.003G026000, Phvul.003G028000, Phvul.003G028700, Phvul.003G035200, Phvul.003G045600, Phvul.003G047400, Phvul.003G047800, Phvul.003G050400, Phvul.003G056400,
Phvul.003G058800, Phvul.003G089800, Phvul.003G097500, Phvul.003G101600, Phvul.003G102800, Phvul.003G119800, Phvul.003G127500, Phvul.003G130200, Phvul.003G139700, Phvul.003G140600, Phvul.003G141800, Phvul.003G151900, Phvul.003G155000, Phvul.003G155500, Phvul.003G156600, Phvul.003G157900, Phvul.003G167000, Phvul.003G170700, Phvul.003G176200, Phvul.003G178600, Phvul.003G187200, Phvul.003G190900, Phvul.003G192400, Phvul.003G195900, Phvul.003G196000,
Phvul.003G202000, Phvul.003G204600, Phvul.003G205200, Phvul.003G207700, Phvul.003G216200, Phvul.003G216800, Phvul.003G221700, Phvul.003G224200, Phvul.003G224300, Phvul.003G233200, Phvul.003G233800, Phvul.003G237800, Phvul.003G238700, Phvul.003G243300, Phvul.003G243600, Phvul.003G247800, Phvul.003G255700, Phvul.003G255800, Phvul.003G256000, Phvul.003G260800, Phvul.003G273900, Phvul.003G283700, Phvul.003G291700, Phvul.004G009900, Phvul.004G049300,
Phvul.004G064700, Phvul.004G074100, Phvul.004G080300, Phvul.004G082700, Phvul.004G092000, Phvul.004G108900, Phvul.004G110200, Phvul.004G117000, Phvul.004G125900, Phvul.004G126500, Phvul.004G135500, Phvul.004G141400, Phvul.004G143600, Phvul.004G153200, Phvul.004G156300, Phvul.004G172900, Phvul.004G174100, Phvul.004G174700, Phvul.004G176000, Phvul.004G177100, Phvul.005G017000, Phvul.005G017100, Phvul.005G020100, Phvul.005G021200, Phvul.005G021500,
Phvul.005G022900, Phvul.005G024000, Phvul.005G027500, Phvul.005G033200, Phvul.005G034000, Phvul.005G035200, Phvul.005G038900, Phvul.005G057600, Phvul.005G059600, Phvul.005G082200, Phvul.005G085800, Phvul.005G088500, Phvul.005G091400, Phvul.005G107100, Phvul.005G108800, Phvul.005G119400, Phvul.005G120600, Phvul.005G125000, Phvul.005G125800, Phvul.005G130300, Phvul.005G136200, Phvul.005G142900, Phvul.005G146800, Phvul.005G146900, Phvul.005G158200,
Phvul.005G164600, Phvul.005G165300, Phvul.005G170400, Phvul.005G178600, Phvul.005G179000, Phvul.006G007400, Phvul.006G013700, Phvul.006G020400, Phvul.006G038800, Phvul.006G048400, Phvul.006G049400, Phvul.006G056900, Phvul.006G058100, Phvul.006G058800, Phvul.006G059900, Phvul.006G062100, Phvul.006G069300, Phvul.006G070000, Phvul.006G071600, Phvul.006G080600, Phvul.006G084000, Phvul.006G084200, Phvul.006G084300, Phvul.006G085800, Phvul.006G087500,
Phvul.006G087700, Phvul.006G097000, Phvul.006G101400, Phvul.006G120400, Phvul.006G121200, Phvul.006G121600, Phvul.006G126000, Phvul.006G127900, Phvul.006G133900, Phvul.006G138300, Phvul.006G143400, Phvul.006G148000, Phvul.006G152600, Phvul.006G158200, Phvul.006G173900, Phvul.006G179900, Phvul.006G180400, Phvul.006G182900, Phvul.006G183300, Phvul.006G184800, Phvul.006G193200, Phvul.006G193900, Phvul.006G213600, Phvul.006G221300, Phvul.006G221800,
Phvul.007G002300, Phvul.007G008200, Phvul.007G008300, Phvul.007G010600, Phvul.007G011700, Phvul.007G014700, Phvul.007G015200, Phvul.007G018100, Phvul.007G021900, Phvul.007G025400, Phvul.007G026700, Phvul.007G029200, Phvul.007G032400, Phvul.007G037300, Phvul.007G038600, Phvul.007G043200, Phvul.007G046600, Phvul.007G047800, Phvul.007G055300, Phvul.007G063700, Phvul.007G066100, Phvul.007G072500, Phvul.007G084500, Phvul.007G089600, Phvul.007G091600,
Phvul.007G094100, Phvul.007G104300, Phvul.007G107100, Phvul.007G107200, Phvul.007G117000, Phvul.007G118300, Phvul.007G119800, Phvul.007G125600, Phvul.007G128100, Phvul.007G135700, Phvul.007G144000, Phvul.007G146800, Phvul.007G157600, Phvul.007G157900, Phvul.007G159700, Phvul.007G162900, Phvul.007G166900, Phvul.007G167800, Phvul.007G169300, Phvul.007G172300, Phvul.007G172800, Phvul.007G176700, Phvul.007G183900, Phvul.007G186600, Phvul.007G189900,
Phvul.007G193900, Phvul.007G196500, Phvul.007G199300, Phvul.007G215300, Phvul.007G215400, Phvul.007G215800, Phvul.007G217100, Phvul.007G218200, Phvul.007G219100, Phvul.007G219200, Phvul.007G224500, Phvul.007G231500, Phvul.007G234300, Phvul.007G236800, Phvul.007G239400, Phvul.007G240100, Phvul.007G260900, Phvul.007G266100, Phvul.007G268300, Phvul.007G272900, Phvul.007G277300, Phvul.008G003600, Phvul.008G008700, Phvul.008G013700, Phvul.008G013800,
Phvul.008G019000, Phvul.008G043000, Phvul.008G046700, Phvul.008G052800, Phvul.008G053500, Phvul.008G054500, Phvul.008G070500, Phvul.008G083700, Phvul.008G084100, Phvul.008G094300, Phvul.008G098500, Phvul.008G111100, Phvul.008G113900, Phvul.008G115200, Phvul.008G125200, Phvul.008G125700, Phvul.008G132600, Phvul.008G137500, Phvul.008G170800, Phvul.008G172700, Phvul.008G174100, Phvul.008G179300, Phvul.008G185500, Phvul.008G185600, Phvul.008G201000,
Phvul.008G209600, Phvul.008G217400, Phvul.008G217500, Phvul.008G231200, Phvul.008G232200, Phvul.008G232400, Phvul.008G247400, Phvul.008G255700, Phvul.008G257700, Phvul.008G263500, Phvul.008G278600, Phvul.008G290000, Phvul.008G290100, Phvul.008G291600, Phvul.009G002700, Phvul.009G004100, Phvul.009G004700, Phvul.009G009500, Phvul.009G019400, Phvul.009G026000, Phvul.009G029900, Phvul.009G034300, Phvul.009G034500, Phvul.009G035100, Phvul.009G038300,
Phvul.009G038700, Phvul.009G040500, Phvul.009G050400, Phvul.009G054200, Phvul.009G058500, Phvul.009G063200, Phvul.009G069000, Phvul.009G083000, Phvul.009G084400, Phvul.009G098800, Phvul.009G106000, Phvul.009G108900, Phvul.009G113700, Phvul.009G116100, Phvul.009G130500, Phvul.009G139600, Phvul.009G143400, Phvul.009G144200, Phvul.009G146200, Phvul.009G149500, Phvul.009G152800, Phvul.009G152900, Phvul.009G156300, Phvul.009G157300, Phvul.009G160700,
Phvul.009G166100, Phvul.009G166300, Phvul.009G167800, Phvul.009G168000, Phvul.009G178300, Phvul.009G184500, Phvul.009G194400, Phvul.009G199200, Phvul.009G201400, Phvul.009G203000, Phvul.009G213200, Phvul.009G216800, Phvul.009G231700, Phvul.009G241800, Phvul.009G243800, Phvul.009G248100, Phvul.009G249500, Phvul.010G004500, Phvul.010G005200, Phvul.010G021300, Phvul.010G039400, Phvul.010G040700, Phvul.010G046200, Phvul.010G056400, Phvul.010G064600,
Phvul.010G071100, Phvul.010G092100, Phvul.010G094400, Phvul.010G096300, Phvul.010G105200, Phvul.010G108400, Phvul.010G117100, Phvul.010G121400, Phvul.010G121700, Phvul.010G130500, Phvul.010G130800, Phvul.010G132300, Phvul.010G138500, Phvul.010G149700, Phvul.010G150400, Phvul.010G155500, Phvul.010G157300, Phvul.011G001500, Phvul.011G009900, Phvul.011G013000, Phvul.011G013900, Phvul.011G017800, Phvul.011G023700, Phvul.011G024500, Phvul.011G027200,
Phvul.011G029400, Phvul.011G029700, Phvul.011G034800, Phvul.011G040700, Phvul.011G042200, Phvul.011G042800, Phvul.011G045600, Phvul.011G050100, Phvul.011G064500, Phvul.011G065000, Phvul.011G065600, Phvul.011G072500, Phvul.011G076800, Phvul.011G083700, Phvul.011G105800, Phvul.011G120900, Phvul.011G121000, Phvul.011G126500, Phvul.011G126600, Phvul.011G129200, Phvul.011G135600, Phvul.011G147800, Phvul.011G150500, Phvul.011G150600, Phvul.011G167900,
Phvul.011G174000, Phvul.011G177600, Phvul.011G180900, Phvul.011G182100, Phvul.011G207400, Phvul.011G210200, Phvul.011G212400, Phvul.011G214500, Phvul.011G216100, Phvul.011G216700, Phvul.L002300, Phvul.L004300

Regulon: Phvul.007G027000 targets
